Thiamine diphosphate biosynthesis in Seleniivibrio woodruffii

Class: Cofactor biosynthesis. Proteins placed by automatic annotation (unreviewed entries).

Sub-pathway: thiamine phosphate from 4-amino-2-methyl-5-diphosphomethylpyrimidine and 4-methyl-5-(2-phosphoethyl)-thiazole
Step 1 of 1: thiamine phosphate synthase (EC 2.5.1.3). Genes: thiE (C8D98_0309, A0A4R1KCV0)
  2-(2-carboxy-4-methylthiazol-5-yl)ethyl phosphate + 4-amino-2-methyl-5-(diphosphooxymethyl)pyrimidine + 2 H(+) = thiamine phosphate + CO2 + diphosphate [RHEA:47848]
  2-[(2R,5Z)-2-carboxy-4-methylthiazol-5(2H)-ylidene]ethyl phosphate + 4-amino-2-methyl-5-(diphosphooxymethyl)pyrimidine + 2 H(+) = thiamine phosphate + CO2 + diphosphate [RHEA:47844]
  4-methyl-5-(2-phosphooxyethyl)-thiazole + 4-amino-2-methyl-5-(diphosphooxymethyl)pyrimidine + H(+) = thiamine phosphate + diphosphate [RHEA:22328]

Sub-pathway: thiamine diphosphate from thiamine phosphate
Step 1 of 1: thiamine-phosphate kinase (EC 2.7.4.16). Genes: thiL (C8D98_0310, A0A4R1KBH3)
  thiamine phosphate + ATP = thiamine diphosphate + ADP [RHEA:15913]

Not placed at a step:
Member: phosphomethylpyrimidine synthase (EC 4.1.99.17). Genes: thiC (C8D98_0308, A0A4R1KBF8)
  5-amino-1-(5-phospho-beta-D-ribosyl)imidazole + S-adenosyl-L-methionine = 4-amino-2-methyl-5-(phosphooxymethyl)pyrimidine + CO + 5'-deoxyadenosine + formate + L-methionine + 3 H(+) [RHEA:24840]
Member: thiazole synthase (EC 2.8.1.10). Genes: thiG (C8D98_0019, A0A4R1KBX2)
  [ThiS sulfur-carrier protein]-C-terminal-Gly-aminoethanethioate + 2-iminoacetate + 1-deoxy-D-xylulose 5-phosphate = [ThiS sulfur-carrier protein]-C-terminal Gly-Gly + 2-[(2R,5Z)-2-carboxy-4-methylthiazol-5(2H)-ylidene]ethyl phosphate + 2 H2O + H(+) [RHEA:26297]
